Protein biosynthesis > translation initiation > Pre-Initiation Complex (PIC) module > eIF2 Met-tRNA binding factor activity > eIF2-GTP hydrolysis activating factor (eIF5)
Miscanthus sinensis, MapMan bin assignment (PLAZA 5.0)

Identifier: 17.4.1.2.2
Parent bin: Protein biosynthesis > translation initiation > Pre-Initiation Complex (PIC) module > eIF2 Met-tRNA binding factor activity

Genes assigned to this bin (5):
- Misin14G087100
- Misin08G039100
- Misin02G376100
- Misin07G039700
- Misin15G108500
